Pathway: Porphyrin metabolism - Phytohabitans suffuscus
KEGG pathway psuu00860
Organism: Phytohabitans suffuscus (Prokaryotes > Bacteria > Actinomycetota > Phytohabitans)
Projected from a reference pathway through KEGG orthologs, so not all of it need apply to this organism.
Class: Metabolism > Metabolism of cofactors and vitamins

Porphyrins are a group of chemical compounds with the backbone ring structure consisting of four linked pyrrole units. Metal complexes of porphyrins, as well as those of corrinoids with the one-carbon shorter ring structure, play important biological roles. They include iron-containing heme, magnesium-containing chlorophyll, nickel-containing coenzyme F430 and cobalt-containing cobamide (such as vitamin B12 coenzyme) as shown in this map.

## Heme biosynthesis, bacteria, glutamyl-tRNA => coproporphyrin III => heme (module M00926, complete in this genome)
1. L-Glutamyl-tRNA(Glu) => (S)-4-Amino-5-oxopentanoate. L-Glutamyl-tRNA(Glu) + NADPH + H+ <=> (S)-4-Amino-5-oxopentanoate + tRNA(Glu) + NADP+ (R04109, EC 1.2.1.70). Catalysed by glutamyl-tRNA reductase: hemA (Psuf_027490).
2. (S)-4-Amino-5-oxopentanoate => 5-Aminolevulinate. 5-Aminolevulinate <=> (S)-4-Amino-5-oxopentanoate (R02272, EC 5.4.3.8). Catalysed by glutamate-1-semialdehyde 2,1-aminomutase: hemL_2 (Psuf_036100), hemL_3 (Psuf_059300), Psuf_078430, hemL_1 (Psuf_012210).
3. 5-Aminolevulinate => Porphobilinogen. 2 5-Aminolevulinate <=> Porphobilinogen + 2 H2O (R00036, EC 4.2.1.24). Catalysed by porphobilinogen synthase: hemB (Psuf_027460).
4. Porphobilinogen => Hydroxymethylbilane. 4 Porphobilinogen + H2O <=> Hydroxymethylbilane + 4 Ammonia (R00084, EC 2.5.1.61). Catalysed by hydroxymethylbilane synthase: hemC (Psuf_027480).
5. Hydroxymethylbilane => Uroporphyrinogen III. Hydroxymethylbilane <=> Uroporphyrinogen III + H2O (R03165, EC 4.2.1.75). Catalysed by uroporphyrinogen-III synthase: Psuf_040930; uroporphyrinogen III methyltransferase / synthase: hemD (Psuf_027470).
6. Uroporphyrinogen III => Coproporphyrinogen III. Uroporphyrinogen III <=> Coproporphyrinogen III + 4 CO2 (R03197, EC 4.1.1.37). Catalysed by uroporphyrinogen decarboxylase: hemE (Psuf_052040).
7. Coproporphyrinogen III => Coproporphyrin III. Coproporphyrinogen III + 3 Oxygen <=> Coproporphyrin III + 3 Hydrogen peroxide (R04178, EC 1.3.3.15). Catalysed by protoporphyrinogen/coproporphyrinogen III oxidase: hemY (Psuf_052060).
8. Coproporphyrin III => Fe-coproporphyrin III. Fe-coproporphyrin III + 2 H+ <=> Coproporphyrin III + Fe2+ (R11329, EC 4.99.1.9). Catalysed by protoporphyrin/coproporphyrin ferrochelatase: Psuf_006800.
9. Fe-coproporphyrin III => Heme. Fe-coproporphyrin III + 2 Hydrogen peroxide <=> Heme + 2 CO2 + 4 H2O (R11522, EC 1.3.98.5). Catalysed by hydrogen peroxide-dependent heme synthase: Psuf_052070.

## Siroheme biosynthesis, glutamyl-tRNA => siroheme (module M00846, complete in this genome)
1. L-Glutamyl-tRNA(Glu) => (S)-4-Amino-5-oxopentanoate. Reaction R04109 (hemA), as in step 1 of module M00926.
2. (S)-4-Amino-5-oxopentanoate => 5-Aminolevulinate. Reaction R02272 (hemL_2, hemL_3, Psuf_078430, hemL_1), as in step 2 of module M00926.
3. 5-Aminolevulinate => Porphobilinogen. Reaction R00036 (hemB), as in step 3 of module M00926.
4. Porphobilinogen => Hydroxymethylbilane. Reaction R00084 (hemC), as in step 4 of module M00926.
5. Hydroxymethylbilane => Uroporphyrinogen III. Reaction R03165 (Psuf_040930, hemD), as in step 5 of module M00926.
6. Uroporphyrinogen III => Precorrin 2. 2 S-Adenosyl-L-methionine + Uroporphyrinogen III <=> 2 S-Adenosyl-L-homocysteine + Precorrin 2 (R03194, EC 2.1.1.107). Catalysed by uroporphyrin-III C-methyltransferase / precorrin-2 dehydrogenase / sirohydrochlorin ferrochelatase: Psuf_046360; uroporphyrinogen III methyltransferase / synthase: hemD.
7. Precorrin 2 => Sirohydrochlorin. Precorrin 2 + NAD+ <=> Sirohydrochlorin + NADH + H+ (R03947, EC 1.3.1.76). Catalysed by uroporphyrin-III C-methyltransferase / precorrin-2 dehydrogenase / sirohydrochlorin ferrochelatase: Psuf_046360.
8. Sirohydrochlorin => Siroheme. Siroheme + 2 H+ <=> Fe2+ + Sirohydrochlorin (R02864, EC 4.99.1.4). Catalysed by uroporphyrin-III C-methyltransferase / precorrin-2 dehydrogenase / sirohydrochlorin ferrochelatase: Psuf_046360.

## Cobalamin biosynthesis, aerobic, uroporphyrinogen III => precorrin 2 => cobyrinate a,c-diamide (module M00925, partly present)
1. Uroporphyrinogen III => Precorrin 2. Reaction R03194 (Psuf_046360, hemD), as in step 6 of module M00846.
2. Precorrin 2 => Precorrin 3A. S-Adenosyl-L-methionine + Precorrin 2 <=> S-Adenosyl-L-homocysteine + Precorrin 3A + H+ (R03948, EC 2.1.1.130). Catalysed by precorrin-2 C20-methyltransferase / precorrin-3B C17-methyltransferase: cobI (Psuf_062610).
3. Precorrin 3A => Precorrin 3B. Precorrin 3A + Oxygen + NADH + H+ <=> Precorrin 3B + NAD+ + H2O (R05217, EC 1.14.13.83). Catalysed by precorrin-3B synthase: Psuf_062590.
4. Precorrin 3B => Precorrin 4. S-Adenosyl-L-methionine + Precorrin 3B <=> S-Adenosyl-L-homocysteine + Precorrin 4 (R05180, EC 2.1.1.131). Catalysed by precorrin-2 C20-methyltransferase / precorrin-3B C17-methyltransferase: cobI.
5. Precorrin 4 => Precorrin 5. S-Adenosyl-L-methionine + Precorrin 4 <=> S-Adenosyl-L-homocysteine + Precorrin 5 (R05181, EC 2.1.1.133). Catalysed by precorrin-4/cobalt-precorrin-4 C11-methyltransferase: Psuf_062660.
6. Precorrin 5 => Precorrin 6X. Precorrin 6X + Acetate + S-Adenosyl-L-homocysteine <=> Precorrin 5 + S-Adenosyl-L-methionine + H2O (R05219, EC 2.1.1.152). Catalysed by precorrin-6A synthase: Psuf_066040.
7. Precorrin 6X => Precorrin 6Y. Reaction R05150. No gene is listed for this step.
8. Precorrin 6Y => Precorrin 8X. 2 S-Adenosyl-L-methionine + Precorrin 6Y <=> 2 S-Adenosyl-L-homocysteine + Precorrin 8X + CO2 (R05149, EC 2.1.1.132). Catalysed by precorrin-6B C5,15-methyltransferase / cobalt-precorrin-6B C5,C15-methyltransferase: cobL (Psuf_062680).
9. Precorrin 8X <=> Hydrogenobyrinate (R05177, EC 5.4.99.61). Catalysed by precorrin-8X/cobalt-precorrin-8 methylmutase: cobH (Psuf_062600).
10. Hydrogenobyrinate => Hydrogenobyrinate a,c diamide. Hydrogenobyrinate + 2 L-Glutamine + 2 ATP + 2 H2O <=> Hydrogenobyrinate a,c diamide + 2 Orthophosphate + 2 L-Glutamate + 2 ADP (R05224, EC 6.3.5.9). Catalysed by cobyrinic acid a,c-diamide synthase: Psuf_046300, Psuf_046310, cobB_2 (Psuf_062550).
11. Hydrogenobyrinate a,c diamide => Cob(II)yrinate a,c diamide. Hydrogenobyrinate a,c diamide + Cobalt ion + ATP + H2O <=> Cob(II)yrinate a,c diamide + Orthophosphate + ADP + H+ (R05227, EC 6.6.1.2). Catalysed by cobaltochelatase CobN: cobN (Psuf_062580).

## Heme biosynthesis, plants and bacteria, glutamate => heme (module M00121, partly present)
1. L-Glutamate => L-Glutamyl-tRNA(Glu). tRNA(Glu) + L-Glutamate + ATP <=> L-Glutamyl-tRNA(Glu) + Diphosphate + AMP (R05578, EC 6.1.1.17). Catalysed by glutamyl-tRNA synthetase: gltX (Psuf_014440).
2. L-Glutamyl-tRNA(Glu) => (S)-4-Amino-5-oxopentanoate. Reaction R04109 (hemA), as in step 1 of module M00926.
3. (S)-4-Amino-5-oxopentanoate => 5-Aminolevulinate. Reaction R02272 (hemL_2, hemL_3, Psuf_078430, hemL_1), as in step 2 of module M00926.
4. 5-Aminolevulinate => Porphobilinogen. Reaction R00036 (hemB), as in step 3 of module M00926.
5. Porphobilinogen => Hydroxymethylbilane. Reaction R00084 (hemC), as in step 4 of module M00926.
6. Hydroxymethylbilane => Uroporphyrinogen III. Reaction R03165 (Psuf_040930, hemD), as in step 5 of module M00926.
7. Uroporphyrinogen III => Coproporphyrinogen III. Reaction R03197 (hemE), as in step 6 of module M00926.
8. Coproporphyrinogen III => Protoporphyrinogen IX. Reaction R03220 or R06895. No gene is listed for this step.
9. Protoporphyrinogen IX => Protoporphyrin. Protoporphyrinogen IX + 3 Oxygen <=> Protoporphyrin + 3 Hydrogen peroxide (R03222, EC 1.3.3.4). Catalysed by protoporphyrinogen/coproporphyrinogen III oxidase: hemY.
10. Protoporphyrin => Heme. Protoporphyrin + Fe2+ <=> Heme + 2 H+ (R00310, EC 4.98.1.1). Catalysed by protoporphyrin/coproporphyrin ferrochelatase: Psuf_006800.

## Cobalamin biosynthesis, cobyrinate a,c-diamide => cobalamin (module M00122, partly present)
1. Cob(II)yrinate a,c diamide => Adenosyl cobyrinate a,c diamide. 2 ATP + 2 Cob(II)yrinate a,c diamide + [Reduced NADPH---hemoprotein reductase] <=> 2 Triphosphate + 2 Adenosyl cobyrinate a,c diamide + [Oxidized NADPH---hemoprotein reductase] (R12184, EC 2.5.1.17). Catalysed by cob(I)alamin adenosyltransferase: Psuf_019550; cob(I)alamin adenosyltransferase: cobO (Psuf_062540).
2. Adenosyl cobyrinate a,c diamide => Adenosyl cobyrinate hexaamide. Adenosyl cobyrinate a,c diamide + 4 L-Glutamine + 4 ATP + 4 H2O <=> Adenosyl cobyrinate hexaamide + 4 L-Glutamate + 4 Orthophosphate + 4 ADP (R05225, EC 6.3.5.10). Catalysed by adenosylcobyric acid synthase: cobQ (Psuf_046160).
3. Adenosyl cobyrinate hexaamide => Adenosyl cobinamide. ATP + Adenosyl cobyrinate hexaamide + (R)-1-Aminopropan-2-ol <=> ADP + Orthophosphate + Adenosyl cobinamide (R07302, EC 6.3.1.10). Catalysed by adenosylcobinamide-phosphate synthase: Psuf_046150.
4. Adenosyl cobinamide => Adenosyl cobinamide phosphate. Reaction R05221 or R06558. No gene is listed for this step.
* Alternative to steps 3-4: Adenosyl cobyrinate hexaamide => Adenosyl cobinamide phosphate. Adenosyl cobyrinate hexaamide + D-1-Aminopropan-2-ol O-phosphate + ATP <=> Adenosyl cobinamide phosphate + ADP + Orthophosphate (R06529, EC 6.3.1.10). Catalysed by adenosylcobinamide-phosphate synthase: Psuf_046150.
5. Adenosyl cobinamide phosphate => Adenosine-GDP-cobinamide. Reaction R05222. No gene is listed for this step.
6. New starting compound: Dimethylbenzimidazole => N1-(5-Phospho-alpha-D-ribosyl)-5,6-dimethylbenzimidazole. Nicotinate D-ribonucleotide + Dimethylbenzimidazole <=> Nicotinate + N1-(5-Phospho-alpha-D-ribosyl)-5,6-dimethylbenzimidazole + H+ (R04148, EC 2.4.2.21). Catalysed by nicotinate-nucleotide--dimethylbenzimidazole phosphoribosyltransferase: Psuf_046350, Psuf_013430.
7. N1-(5-Phospho-alpha-D-ribosyl)-5,6-dimethylbenzimidazole => alpha-Ribazole. N1-(5-Phospho-alpha-D-ribosyl)-5,6-dimethylbenzimidazole + H2O <=> alpha-Ribazole + Orthophosphate (R04594, EC 3.1.3.73). Catalysed by ribonuclease H / adenosylcobalamin/alpha-ribazole phosphatase: Psuf_014000, Psuf_014010.
8. Adenosine-GDP-cobinamide + alpha-Ribazole => Cobamide coenzyme. Cobamide coenzyme + GMP <=> Adenosine-GDP-cobinamide + alpha-Ribazole (R05223, EC 2.7.8.26). Catalysed by adenosylcobinamide-GDP ribazoletransferase: cobS (Psuf_013440).

## Further reactions
* Cobalt-sirohydrochlorin => Cobalt-factor III. Cobalt-sirohydrochlorin + S-Adenosyl-L-methionine <=> Cobalt-factor III + S-Adenosyl-L-homocysteine (R05808, EC 2.1.1.151). Catalysed by precorrin-2 C20-methyltransferase / precorrin-3B C17-methyltransferase: cobI.
* Cobalt-precorrin 4 => Cobalt-precorrin 5A. Cobalt-precorrin 4 + S-Adenosyl-L-methionine <=> Cobalt-precorrin 5A + S-Adenosyl-L-homocysteine (R05810, EC 2.1.1.271). Catalysed by precorrin-4/cobalt-precorrin-4 C11-methyltransferase: Psuf_062660.
* Cobalt-precorrin 5B => Cobalt-precorrin 6. Cobalt-precorrin 5B + S-Adenosyl-L-methionine <=> Cobalt-precorrin 6 + S-Adenosyl-L-homocysteine (R07773, EC 2.1.1.195). Catalysed by cobalt-precorrin-5B (C1)-methyltransferase: cbiD (Psuf_062620).
* Cobalt-dihydro-precorrin 6 => Cobalt-precorrin 7. Cobalt-dihydro-precorrin 6 + S-Adenosyl-L-methionine <=> Cobalt-precorrin 7 + S-Adenosyl-L-homocysteine + CO2 (R07774, EC 2.1.1.196). Catalysed by precorrin-6B C5,15-methyltransferase / cobalt-precorrin-6B C5,C15-methyltransferase: cobL.
* Cobalt-precorrin 7 => Cobalt-precorrin 8. Cobalt-precorrin 7 + S-Adenosyl-L-methionine <=> Cobalt-precorrin 8 + S-Adenosyl-L-homocysteine (R07775, EC 2.1.1.289). Catalysed by precorrin-6B C5,15-methyltransferase / cobalt-precorrin-6B C5,C15-methyltransferase: cobL.
* Cobalt-precorrin 8 <=> Cobyrinate (R05814, EC 5.4.99.60). Catalysed by precorrin-8X/cobalt-precorrin-8 methylmutase: cobH.
* Cobyrinate => Cob(II)yrinate a,c diamide. Cobyrinate + 2 L-Glutamine + 2 ATP + 2 H2O <=> Cob(II)yrinate a,c diamide + 2 L-Glutamate + 2 ADP + 2 Orthophosphate (R05815, EC 6.3.5.11). Catalysed by cobyrinic acid a,c-diamide synthase: Psuf_046300, Psuf_046310, cobB_2.
* Cob(I)yrinate a,c diamide => Adenosyl cobyrinate a,c diamide. Cob(I)yrinate a,c diamide + ATP <=> Adenosyl cobyrinate a,c diamide + Triphosphate (R05220, EC 2.5.1.17). Catalysed by cob(I)alamin adenosyltransferase: Psuf_019550; cob(I)alamin adenosyltransferase: cobO.
* Uroporphyrinogen I => Coproporphyrinogen I. Uroporphyrinogen I <=> Coproporphyrinogen I + 4 CO2 (R04972, EC 4.1.1.37). Catalysed by uroporphyrinogen decarboxylase: hemE.
* Protoporphyrin => Magnesium protoporphyrin. ATP + Protoporphyrin + Magnesium cation + H2O <=> ADP + Orthophosphate + Magnesium protoporphyrin + 2 H+ (R03877, EC 6.6.1.1). Catalysed by magnesium chelatase subunit D: chlD (Psuf_062530); magnesium chelatase subunit I: chlI (Psuf_043990).
* Fe2+ => Fe3+. Oxygen + 4 Fe2+ + 4 H+ <=> 4 Fe3+ + 2 H2O (R00078, EC 1.16.3.1). Catalysed by bacterioferritin: bfr (Psuf_053070), Psuf_073000.
* Biliverdin => Bilirubin. Bilirubin + Oxidised coenzyme F420-(gamma-Glu)n <=> Biliverdin + Reduced coenzyme F420-(gamma-Glu)n (R12481, EC 1.3.98.-). Catalysed by F420H(2)-dependent biliverdin reductase: Psuf_062690.
* Heme => Heme O. Heme + H2O + trans,trans-Farnesyl diphosphate <=> Heme O + Diphosphate (R07411, EC 2.5.1.141). Catalysed by heme o synthase: ctaB (Psuf_007450).
* Heme O => Heme A. Heme O + H2O + 2 Acceptor <=> Heme A + 2 Reduced acceptor (R07412, EC 1.17.99.9). Catalysed by heme a synthase: Psuf_007420.
* Heme => Biliverdin + Fe2+. Heme + 6 Reduced ferredoxin + 3 Oxygen + 6 H+ <=> Biliverdin + Fe2+ + CO + 6 Oxidized ferredoxin + 3 H2O (R11579, EC 1.14.15.20). Catalysed by heme oxygenase (biliverdin-producing, ferredoxin): Psuf_035500.
* Adenosyl cobinamide => Adenosyl cobyrinate hexaamide. Adenosyl cobyrinate hexaamide + (R)-1-Aminopropan-2-ol <=> Adenosyl cobinamide + H2O (R05226, EC 3.5.1.90). Catalysed by adenosylcobinamide hydrolase: Psuf_029930.
* Cob(I)alamin => Cobamide coenzyme. ATP + Cob(I)alamin <=> Triphosphate + Cobamide coenzyme (R01492, EC 2.5.1.17). Catalysed by cob(I)alamin adenosyltransferase: Psuf_019550; cob(I)alamin adenosyltransferase: cobO.
* Cobinamide => Adenosyl cobinamide. ATP + Cobinamide <=> Triphosphate + Adenosyl cobinamide (R07268, EC 2.5.1.17). Catalysed by cob(I)alamin adenosyltransferase: Psuf_019550; cob(I)alamin adenosyltransferase: cobO.

## Modules complete in this genome
* Siroheme biosynthesis, glutamyl-tRNA => siroheme (M00846)
* Heme biosynthesis, bacteria, glutamyl-tRNA => coproporphyrin III => heme (M00926)
